Starch and sucrose metabolism in Salinicoccus albus DSM 19776 YIM Y21
Subsystem of EMBL GEMs Salinicoccus albus DSM 19776 YIM Y21, a genome-scale metabolic model of Salinicoccus albus DSM 19776 YIM Y21. It holds 4 reactions and 3 genes.
The model file names no subsystems; reactions are grouped by the subsystem or pathway that their identifiers have in BiGG, VMH, KEGG or MetaCyc, so a group may be only a fragment of its pathway.

1. Beta-glucoside kinase (BGLK)
   ATP + H2O + Cellobiose → ADP + D-Glucose 6-phosphate + D-Glucose + H+  (cytosol)
   Genes: WP_020007946.1

2. Beta-fructofuranosidase (FFSD1r)
   H2O + Alpha,alpha'-Trehalose 6-phosphate → D-Fructose + D-Glucose 6-phosphate  (cytosol)
   Genes: WP_020008197.1

3. Maltose 6  phosphate glucosidase (MAL6PG), EC 3.2.1.122
   H2O + Maltose 6'-phosphate → D-Glucose 6-phosphate + D-Glucose  (cytosol)
   Genes: WP_020008197.1

4. Alpha glucosidase (MALT), EC 3.2.1.20
   H2O + Maltose → 2 D-Glucose  (cytosol)
   Genes: WP_020007788.1